Transport, Outer Membrane in Acidocella aminolytica 101 DSM 11237
Subsystem of EMBL GEMs Acidocella aminolytica 101 DSM 11237, a genome-scale metabolic model of Acidocella aminolytica 101 DSM 11237. It holds 27 reactions and 9 genes.
The model file names no subsystems; reactions are grouped by the subsystem or pathway that their identifiers have in BiGG, VMH, KEGG or MetaCyc, so a group may be only a fragment of its pathway.

1. Ketogluconate transport via diffusion  extracellular to periplasm
   2-Dehydro-D-gluconate [extracellular space] ⇌ 2-Dehydro-D-gluconate [periplasm]

2. 3,4DHBZt2
   3,4-Dihydroxybenzoate [extracellular space] ⇌ 3,4-Dihydroxybenzoate [periplasm]

3. 4-hydroxybenzaldehyde transport via diffusion (extracellular to periplasm)
   4-Hydroxybenzaldehyde [extracellular space] ⇌ 4-Hydroxybenzaldehyde [periplasm]
   Genes: WP_048878476.1 or WP_073211349.1

4. 4-Hydroxybenzoate transport (extracellular)
   4-Hydroxybenzoate [extracellular space] ⇌ 4-Hydroxybenzoate [periplasm]
   Genes: WP_048878476.1 or WP_073211349.1

5. Arsenate transporter (extracellular to periplasm)
   Arsenate [extracellular space] ⇌ Arsenate [periplasm]
   Genes: WP_048878476.1 or WP_073211349.1

6. Benzyl alcohol transport via diffusion (extraorganism to periplasm)
   Benzyl alcohol [periplasm] ⇌ Benzyl alcohol [extracellular space]
   Genes: WP_048878476.1 or WP_073211349.1

7. Fatty acid (dodecanoate) transport via facilitated irreversible diffusion (extracellular to periplasm)
   Dodecanoate (n-C12:0) [extracellular space] → Dodecanoate (n-C12:0) [periplasm]
   Genes: WP_048877202.1

8. Fe-enterobactin transport via ton system (extracellular)
   Fe-enterobactin [extracellular space] + H+ [periplasm] → H+ [cytosol] + Fe-enterobactin [periplasm]

9. Ferulate transport via diffusion  extracellular to periplasm
   Ferulate [extracellular space] ⇌ Ferulate [periplasm]

10. Guanine transport via diffusion (extracellular to periplasm)
   Guanine [extracellular space] ⇌ Guanine [periplasm]
   Genes: WP_048878476.1 or WP_073211349.1

11. Hexadecanoate transport via facilitated irreversible diffusion (extracellular to periplasm)
   Hexadecanoate (n-C16:0) [extracellular space] → Hexadecanoate (n-C16:0) [periplasm]
   Genes: WP_048877202.1

12. Hexadecenoate transport via facilitated irreversible diffusion (extracellular to periplasm)
   Hexadecenoate (n-C16:1) [extracellular space] → Hexadecenoate (n-C16:1) [periplasm]
   Genes: WP_048877202.1

13. 4-hydroxyphenylacetate transport via diffusion (extracellular to periplasm)
   4-Hydroxyphenylacetate [extracellular space] ⇌ 4-Hydroxyphenylacetate [periplasm]
   Genes: WP_048877526.1 or WP_048877616.1

14. Isobutyrate transport via diffusion (extracellular to periplasm)
   Isobutyrate [extracellular space] ⇌ Isobutyrate [periplasm]
   Genes: WP_048878476.1 or WP_073211349.1

15. KDO(2)-lipid IV A transport via vector (periplasm to extracellular)
   KDO(2)-lipid IV(A) [periplasm] → KDO(2)-lipid IV(A) [extracellular space]

16. Xylt1
   M-Xylene [extracellular space] ⇌ M-Xylene [periplasm]

17. Nitrogen exchange, diffusion (extra-organism to periplasm)
   Nitrogen [extracellular space] ⇌ Nitrogen [periplasm]
   Genes: WP_048878476.1 or WP_073211349.1

18. Octadecanoate transport via facilitated irreversible diffusion (extracellular to periplasm)
   Octadecanoate (n-C18:0) [extracellular space] → Octadecanoate (n-C18:0) [periplasm]
   Genes: WP_048877202.1

19. Octadecenoate (n-C18:1) transport via facilitated irreversible diffusion (extracellular to periplasm)
   Octadecenoate (n-C18:1) [extracellular space] → Octadecenoate (n-C18:1) [periplasm]
   Genes: WP_048877202.1

20. Salmochelin S4 Fe III transport via ton system extracellular
   H+ [periplasm] + Salmochelin-S4-Fe-III [extracellular space] → H+ [cytosol] + Salmochelin-S4-Fe-III [periplasm]

21. Toluene  outer membrane porin transport
   Toluene [extracellular space] ⇌ Toluene [periplasm]
   Genes: WP_048878476.1 or WP_073211349.1

22. Tetradecanoate transport via facilitated irreversible diffusion (extracellular to periplasm)
   Tetradecanoate (n-C14:0) [extracellular space] → Tetradecanoate (n-C14:0) [periplasm]
   Genes: WP_048877202.1

23. Tetradecenoate transport via facilitated irreversible diffusion (extracellular to periplasm)
   Tetradecenoate (n-C14:1) [extracellular space] → Tetradecenoate (n-C14:1) [periplasm]
   Genes: WP_048877202.1

24. Novobiocin transport via diffusion (extracellular to periplasm)
   Novobiocin [extracellular space] ⇌ Novobiocin [periplasm]
   Genes: none (spontaneous)

25. Novobiocin transport via TolC system
   H+ [periplasm] + Novobiocin [periplasm] → H+ [cytosol] + Novobiocin [extracellular space]
   Genes: (WP_048878371.1 and WP_048878372.1 and WP_082075673.1) or (WP_048878372.1 and WP_048879207.1 and WP_082075673.1)

26. Rifampin transport via diffusion (extracellular to periplasm)
   Rifampin [extracellular space] ⇌ Rifampin [periplasm]
   Genes: none (spontaneous)

27. Rifampin transport via TolC system
   H+ [periplasm] + Rifampin [periplasm] → H+ [cytosol] + Rifampin [extracellular space]
   Genes: (WP_048878371.1 and WP_048878372.1 and WP_082075673.1) or (WP_048878372.1 and WP_048879207.1 and WP_082075673.1)

Genes: WP_048878476.1, WP_073211349.1, WP_048877202.1, WP_048877526.1, WP_048877616.1, WP_048878371.1, WP_048878372.1, WP_082075673.1, WP_048879207.1